CDH3
Organism: Ovis aries

Ligands in cell-cell communication lists:
- CDH3: listed by ConnectomeDB2025; inferred from the human pair; PMID 28045038